N(7)-methylguanine-tRNA biosynthesis in Candidatus Nitrosacidicoccus tergens

Class: tRNA modification. Proteins placed by automatic annotation (unreviewed entries).

Member: tRNA (guanine(46)-N(7))-methyltransferase (EC 2.1.1.33). Genes: trmB (NSCAC_1063, A0A7G1Q9W9)
  guanosine(46) in tRNA + S-adenosyl-L-methionine = N(7)-methylguanosine(46) in tRNA + S-adenosyl-L-homocysteine [RHEA:42708]
